FMN biosynthesis in Aeromicrobium yanjiei

Class: Cofactor biosynthesis. Proteins placed by automatic annotation (unreviewed entries).

Sub-pathway: FMN from riboflavin (ATP route)
Step 1 of 1: riboflavin kinase (EC 2.7.1.26); FAD synthase (EC 2.7.7.2). Genes: GEV26_11435 (A0A5Q2MPM7)
  riboflavin + ATP = FMN + ADP + H(+) [RHEA:14357]
  FMN + ATP + H(+) = FAD + diphosphate [RHEA:17237]
